Organism: Auritidibacter NML130574, genome GCF_003185725.2 (Actinomycetota); 1 of 15 orthologous groups of one pathway present.

- NuoL, Membrane H+-translocase/NADH:ubiquinone oxidoreductase subunit 5 (chain L)/Multisubunit Na+/H+ antiporter, MnhA subunit (COG1009; EC 7.1.1.2): DCC27_RS03190 (WP_168186065.1, 972 aa), DCC27_RS11625 (WP_110098054.1, 1052 aa)
Not found in this genome: NuoB (COG0377), NuoD (COG0649), NuoK (COG0713), NuoA (COG0838), NuoJ (COG0839), NuoC (COG0852), NuoH (COG1005), NuoN (COG1007), NuoM (COG1008), NuoG (COG1034), NuoI (COG1143), NuoF (COG1894), NuoE (COG1905), NDUFA12 (COG3761)

Pathway or system: NADH dehydrogenase.
